A KEGG organism pathway
Organism: Nonomuraea coxensis (Prokaryotes > Bacteria > Actinomycetota > Nonomuraea)
Derived from the reference map by orthology, which does not show that the pathway is active here.

[Genes]
- wecA (Nocox_07980): Decaprenyl-phosphate N-acetylglucosaminephosphotransferase [K02851; EC 2.7.8.33, 2.7.8.35]
- patA (Nocox_22025): Peptidoglycan O-acetyltransferase [K19294]
- mshA4 (Nocox_20840): D-inositol 3-phosphate glycosyltransferase [K20999]

Name of this pathway: Exopolysaccharide biosynthesis - Nonomuraea coxensis
KEGG pathway ncx00543
Class: Metabolism > Glycan biosynthesis and metabolism
